AMP biosynthesis via salvage pathway in Solilutibacter tolerans

Class: Purine metabolism. Proteins placed by automatic annotation (unreviewed entries).

Sub-pathway: AMP from ADP
Step 1 of 1: adenylate kinase (EC 2.7.4.3). Genes: adk (SAMN05421546_1682, A0A1N6UKG7)
  AMP + ATP = 2 ADP [RHEA:12973]
